Pentose phosphate pathway in Pyrenophora seminiperda CCB06

Class: Carbohydrate degradation. Proteins placed by automatic annotation (unreviewed entries).

Sub-pathway: D-ribose 5-phosphate from D-ribulose 5-phosphate (non-oxidative stage)
Step 1 of 1: ribose-5-phosphate isomerase (EC 5.3.1.6). Genes: GMOD_00007751 (A0A3M7MED6)
  aldehydo-D-ribose 5-phosphate = D-ribulose 5-phosphate [RHEA:14657]

Sub-pathway: D-glyceraldehyde 3-phosphate and beta-D-fructose 6-phosphate from D-ribose 5-phosphate and D-xylulose 5-phosphate (non-oxidative stage)
Step 2 of 3: transaldolase (EC 2.2.1.2). Genes: GMOD_00001753 (A0A3M7LW54)
  D-sedoheptulose 7-phosphate + D-glyceraldehyde 3-phosphate = D-erythrose 4-phosphate + beta-D-fructose 6-phosphate [RHEA:17053]

Sub-pathway: D-ribulose 5-phosphate from D-glucose 6-phosphate (oxidative stage)
Step 1 of 3: glucose-6-phosphate dehydrogenase (NADP(+)) (EC 1.1.1.49); glucose-6-phosphate dehydrogenase [NAD(P)(+)] (EC 1.1.1.363). Genes: GMOD_00009013 (A0A3M7MF94)
  D-glucose 6-phosphate + NADP(+) = 6-phospho-D-glucono-1,5-lactone + NADPH + H(+) [RHEA:15841]
Step 3 of 3: phosphogluconate dehydrogenase (NADP(+)-dependent, decarboxylating) (EC 1.1.1.44). Genes: GMOD_00005082 (A0A3M7LUM9)
  6-phospho-D-gluconate + NADP(+) = D-ribulose 5-phosphate + CO2 + NADPH [RHEA:10116]

Sub-pathway: D-xylulose 5-phosphate from D-ribulose 5-phosphate (non-oxidative stage)
Step 1 of 1: ribulose-phosphate 3-epimerase (EC 5.1.3.1). Genes: GMOD_00002313 (A0A3M7LXH2)
  D-ribulose 5-phosphate = D-xylulose 5-phosphate [RHEA:13677]

Not placed at a step:
Other members. Genes: GMOD_00001508 (A0A3M7LZ88), GMOD_00008154 (A0A3M7M202)
